DUMP biosynthesis in Flavobacterium rivuli WB 3.3-2 = DSM 21788

Class: Pyrimidine metabolism. Proteins placed by automatic annotation (unreviewed entries).

Sub-pathway: dUMP from dCTP (dUTP route)
Step 2 of 2: dUTP diphosphatase (EC 3.6.1.23). Genes: dut (Q765_14125, A0A0A2M2E2)
  dUTP + H2O = dUMP + diphosphate + H(+) [RHEA:10248]
